oxycodone pharmacodynamics pathway
Rattus rattus, Rat Genome Database Pathway Ontology annotations

The pathway of oxycodone-target interaction and of the biochemical or physiological responses to drug. It is thought to act on different opioid receptors in different situations. Genetic variations can cause differences in the response of the organism to the drug.

Identifier: PW:0002446
Parent terms: is a oxycodone drug pathway
Evidence codes: ISO sequence orthology

Genes annotated directly: ISO from SMPDB (25):
Atp1a1, Drd1, Cacna1a, Atp1b2, Cacna2d2, Chrna4, Grin3a, Grin1, Chrnb2, Pcsk2, Htr1a, Adra1a, Atp1b4, Pomc, Scn1b, Atp1b1, Scn10a, Oprm1, Atp1b3, Slc6a4, Grin2a, Fxyd2, Cacnb1, Atp1a3, Kcnip2
